Novobiocin biosynthesis - Mycolicibacterium helvum
KEGG pathway mhev00401
Organism: Mycolicibacterium helvum (Prokaryotes > Bacteria > Actinomycetota > Mycolicibacterium)
The steps and any description are KEGG's general ones. This genome's genes are matched to them by orthology.
Class: Metabolism > Biosynthesis of other secondary metabolites

[Reactions]
- L-Tyrosine <=> 3-(4-Hydroxyphenyl)pyruvate. L-Tyrosine + 2-Oxoglutarate <=> 3-(4-Hydroxyphenyl)pyruvate + L-Glutamate (R00734, EC 2.6.1.9). Catalysed by histidinol-phosphate aminotransferase: MHEL_11360, pat (MHEL_24950), hisC (MHEL_56480).
- Prephenate => 3-(4-Hydroxyphenyl)pyruvate. Prephenate + NAD+ <=> 3-(4-Hydroxyphenyl)pyruvate + CO2 + NADH + H+ (R01728, EC 1.3.1.12). Catalysed by prephenate dehydrogenase: MHEL_25280.

[Compounds on the reference map, across all species]
L-Tyrosine; L-Proline; Prephenate; 3-(4-Hydroxyphenyl)pyruvate; Coumermycin A1; Novobiocin; Clorobiocin; 3-Dimethylallyl-4-hydroxyphenylpyruvate; 3-Dimethylallyl-4-hydroxymandelic acid; 3-Dimethylallyl-4-hydroxybenzoate; 3-Dimethylallyl-4-hydroxybenzaldehyde; 3-Dimethylallyl-beta-hydroxy-L-tyrosyl-[pcp]; L-Tyrosyl-[pcp]; beta-Hydroxy-L-tyrosyl-[pcp]; beta-Keto-L-tyrosyl-[pcp]; 2-Hydroxy-beta-keto-L-tyrosyl-[pcp]; 3-Amino-4,7-dihydroxycoumarin; 3-Amino-4,7-dihydroxy-8-chlorocoumarin; L-Prolyl-[pcp]; Chlorobiocic acid; Novclobiocin 105; Novclobiocin 104; Novobiocic acid; Demethyldecarbamoylnovobiocin; Decarbamoylnovobiocin; 3-Methylpyrrole-2,4-dicarboxylic acid; Coumermic acid; Coumermycin D; dTDP-5-dimethyl-L-lyxose; Pyrrole-2-carbonyl-[pcp]; 8-Demethylnovobiocic acid; 5-[[(4,7-Dihydroxy-2-oxo-2H-1-benzopyran-3-yl)amino]carbonyl]-4-methyl-1H-pyrrole-3-carboxylate

[Drugs]
- Coumermycin (USAN)

[Related pathways]
- Arginine and proline metabolism; Phenylalanine, tyrosine and tryptophan biosynthesis; Polyketide sugar unit biosynthesis
